Organism: Verticillium dahliae VdLs.17. Proteins placed by automatic annotation (unreviewed entries).

Sub-pathway: L-valine from pyruvate
Step 2 of 4: ketol-acid reductoisomerase (NADP(+)) (EC 1.1.1.86); ketol-acid reductoisomerase [NAD(P)(+)] (EC 1.1.1.383). Genes: VDAG_08589 (G2XEK4)
  (2R)-2,3-dihydroxy-3-methylbutanoate + NADP(+) = (2S)-2-acetolactate + NADPH + H(+) [RHEA:22068]
  (2R,3R)-2,3-dihydroxy-3-methylpentanoate + NADP(+) = (S)-2-ethyl-2-hydroxy-3-oxobutanoate + NADPH + H(+) [RHEA:13493]
Step 3 of 4: dihydroxy-acid dehydratase (EC 4.2.1.9). Genes: VDAG_04620 (G2X3N3)
  (2R)-2,3-dihydroxy-3-methylbutanoate = 3-methyl-2-oxobutanoate + H2O [RHEA:24809]
  (2R,3R)-2,3-dihydroxy-3-methylpentanoate = (S)-3-methyl-2-oxopentanoate + H2O [RHEA:27694]
Step 3 of 4: dihydroxy-acid dehydratase (EC 4.2.1.9). Genes: VDAG_09671 (G2XI21)
  (2R,3R)-2,3-dihydroxy-3-methylpentanoate = (S)-3-methyl-2-oxopentanoate + H2O [RHEA:27694]
  (2R)-2,3-dihydroxy-3-methylbutanoate = 3-methyl-2-oxobutanoate + H2O [RHEA:24809]

Pathway: L-valine biosynthesis (amino-acid biosynthesis) in Verticillium dahliae VdLs.17.
